Organism: Fragaria vesca
Source: MapMan bin assignment (PLAZA 5.0)

Genes assigned to this bin (3):
- FvH4_1g27480
- FvH4_3g45220
- FvH4_6g38780

MapMan bin: Secondary metabolism > terpenoids > carotenoid biosynthesis > carotenes > phytoene synthase (PSY)
Identifier: 9.1.6.1.1
Parent bin: Secondary metabolism > terpenoids > carotenoid biosynthesis > carotenes
